Pathway: Glutathione metabolism - Acinetobacter ursingii
KEGG pathway aug00480
Organism: Acinetobacter ursingii (Prokaryotes > Bacteria > other Gammaproteobacteria > Acinetobacter)
Genes are placed on KEGG's reference pathway by orthology. The organism may not use every step.
Only part of this genome's gene assignments is listed here.
Class: Metabolism > Metabolism of other amino acids

[Glutathione biosynthesis, glutamate => glutathione (module M00118, complete in this genome)]
Step 1: L-Glutamate => gamma-L-Glutamyl-L-cysteine. ATP + L-Glutamate + L-Cysteine <=> ADP + Orthophosphate + gamma-L-Glutamyl-L-cysteine (R00894, EC 6.3.2.2). Catalysed by glutamate---cysteine ligase: URS_0992.
Step 2: gamma-L-Glutamyl-L-cysteine => Glutathione. ATP + gamma-L-Glutamyl-L-cysteine + Glycine <=> ADP + Orthophosphate + Glutathione (R00497, EC 6.3.2.3). Catalysed by glutathione synthase: URS_0960.

[Further reactions]
* Glutathione => Glutathione disulfide. Hydrogen peroxide + 2 Glutathione <=> Glutathione disulfide + 2 H2O (R00274, EC 1.11.1.9). Catalysed by glutathione peroxidase: URS_0829, URS_2406.
* Cys-Gly => Glycine + L-Cysteine. Cys-Gly + H2O <=> L-Cysteine + Glycine (R00899, EC 3.4.11.1, 3.4.11.2, 3.4.13.-). Catalysed by leucyl aminopeptidase: URS_0765; aminopeptidase N: URS_2623; dipeptidase D: URS_3208.
* RX + Glutathione => R-S-Glutathione. RX + Glutathione <=> Halide + R-S-Glutathione (R03522, EC 2.5.1.18). Catalysed by glutathione S-transferase: URS_0821, URS_0856, URS_0970, URS_2426, URS_3012, URS_3464.
* R-S-Cysteinylglycine => S-Substituted L-cysteine + Glycine. R-S-Cysteinylglycine + H2O <=> S-Substituted L-cysteine + Glycine (R04951, EC 3.4.11.1, 3.4.11.2, 3.4.13.-). Catalysed by leucyl aminopeptidase: URS_0765; aminopeptidase N: URS_2623; dipeptidase D: URS_3208.
* NADP+ => NADPH. Isocitrate + NADP+ <=> 2-Oxoglutarate + CO2 + NADPH + H+ (R00267, EC 1.1.1.42). Catalysed by isocitrate dehydrogenase: URS_3281, URS_3284.

[Modules complete in this genome]
* Glutathione biosynthesis, glutamate => glutathione (M00118)
